Oxidative phosphorylation in Noviherbaspirillum sedimenti

Class: Energy metabolism. Proteins placed by automatic annotation (unreviewed entries).

Member: cytochrome-c oxidase (EC 7.1.1.9). Genes: ccoN (D3878_08005, A0A3A3G1K9), ctaD (D3878_19780, A0A3A3GMN5)
  4 Fe(II)-[cytochrome c] + O2 + 8 H(+)(in) = 4 Fe(III)-[cytochrome c] + 2 H2O + 4 H(+)(out) [RHEA:11436]
Other members. Genes: D3878_05195 (A0A3A3FZC1), ccoP (D3878_07990, A0A3A3G4W2)
